Dimethylallyl diphosphate biosynthesis in Pseudidiomarina planktonica

Class: Isoprenoid biosynthesis. Proteins placed by automatic annotation (unreviewed entries).

Sub-pathway: dimethylallyl diphosphate from (2E)-4-hydroxy-3-methylbutenyl diphosphate
Step 1 of 1: 4-hydroxy-3-methylbut-2-enyl diphosphate reductase (EC 1.17.7.4). Genes: ispH (SAMN06297229_0707, A0A1Y6ENA4)
  dimethylallyl diphosphate + 2 oxidized [2Fe-2S]-[ferredoxin] + H2O = (2E)-4-hydroxy-3-methylbut-2-enyl diphosphate + 2 reduced [2Fe-2S]-[ferredoxin] + 2 H(+) [RHEA:24825]
  isopentenyl diphosphate + 2 oxidized [2Fe-2S]-[ferredoxin] + H2O = (2E)-4-hydroxy-3-methylbut-2-enyl diphosphate + 2 reduced [2Fe-2S]-[ferredoxin] + 2 H(+) [RHEA:24488]
